Organism: Streptomyces chartreusis NRRL 3882. Proteins placed by automatic annotation (unreviewed entries).

Other members. Genes: pafA (SCNRRL3882_6449, A0A2N9BI18)

Pathway: protein pupylation (protein modification) in Streptomyces chartreusis NRRL 3882.
